Organism: Candidatus Hydrogenosomobacter endosymbioticus, genome GCF_021654655.1 (Alphaproteobacteria); 2 of 18 orthologous groups of one pathway present.

- Pgi, Glucose-6-phosphate isomerase (COG0166; EC 5.3.1.9): HYD_RS03040 (WP_236864812.1, 429 aa)
- TpiA, Triosephosphate isomerase (COG0149; EC 5.3.1.1): HYD_RS03495 (WP_236864959.1, 252 aa)
Not found in this genome: Glk (COG0837), Hxk (COG5026), OxdD (COG2140), PfkA (COG0205), RbsK (COG0524), Pfk2 (COG4809), Fba (COG0191), Fba1 (COG3588), FbaB (COG1830), GapA (COG0057), Pgk (COG0126), GpmA (COG0588), GpmI (COG0696), ApgM (COG3635), Eno (COG0148), PykF (COG0469)

Pathway or system: Glycolysis.
